Hexose metabolism in Streptomyces paradoxus

Class: Carbohydrate metabolism. Proteins placed by automatic annotation (unreviewed entries).

Member: aldose 1-epimerase (EC 5.1.3.3). Genes: HNR57_001256 (A0A7W9T788), HNR57_001275 (A0A7W9T8Q1)
  alpha-D-glucose = beta-D-glucose [RHEA:10264]
